Pathway: Fatty acid degradation - Kosakonia oryzendophytica
KEGG pathway koo00071
Organism: Kosakonia oryzendophytica (Prokaryotes > Bacteria > Enterobacteria > Kosakonia)
Genes are placed on KEGG's reference pathway by orthology. The organism may not use every step.
Only part of this genome's gene assignments is listed here.
Class: Metabolism > Lipid metabolism

beta-Oxidation (module M00087, complete in this genome):
Step 1: Palmitoyl-CoA => trans-Hexadec-2-enoyl-CoA. Palmitoyl-CoA + FAD <=> trans-Hexadec-2-enoyl-CoA + FADH2 (R01279, EC 1.3.99.-). Catalysed by acyl-CoA dehydrogenase: fadE (O9K67_19830).
Step 2: trans-Hexadec-2-enoyl-CoA <=> (S)-3-Hydroxyhexadecanoyl-CoA. (S)-3-Hydroxyhexadecanoyl-CoA <=> trans-Hexadec-2-enoyl-CoA + H2O (R04738, EC 4.2.1.17). Catalysed by 3-hydroxyacyl-CoA dehydrogenase / enoyl-CoA hydratase / 3-hydroxybutyryl-CoA epimerase: fadJ (O9K67_07500); 3-hydroxyacyl-CoA dehydrogenase / enoyl-CoA hydratase / 3-hydroxybutyryl-CoA epimerase / enoyl-CoA isomerase: fadB (O9K67_23445).
Step 3: (S)-3-Hydroxyhexadecanoyl-CoA <=> 3-Oxopalmitoyl-CoA. (S)-3-Hydroxyhexadecanoyl-CoA + NAD+ <=> 3-Oxopalmitoyl-CoA + NADH + H+ (R04737, EC 1.1.1.35). Catalysed by 3-hydroxyacyl-CoA dehydrogenase / enoyl-CoA hydratase / 3-hydroxybutyryl-CoA epimerase: fadJ; 3-hydroxyacyl-CoA dehydrogenase / enoyl-CoA hydratase / 3-hydroxybutyryl-CoA epimerase / enoyl-CoA isomerase: fadB.
Step 4: 3-Oxopalmitoyl-CoA <=> Tetradecanoyl-CoA + Acetyl-CoA. Tetradecanoyl-CoA + Acetyl-CoA <=> CoA + 3-Oxopalmitoyl-CoA (R03991, EC 2.3.1.16). Catalysed by acetyl-CoA acyltransferase: fadI (O9K67_07495), fadA (O9K67_23450).
Step 5: Tetradecanoyl-CoA => trans-Tetradec-2-enoyl-CoA. Tetradecanoyl-CoA + FAD <=> trans-Tetradec-2-enoyl-CoA + FADH2 (R03990, EC 1.3.99.-). Catalysed by acyl-CoA dehydrogenase: fadE.
Step 6: trans-Tetradec-2-enoyl-CoA <=> (S)-3-Hydroxytetradecanoyl-CoA. (S)-3-Hydroxytetradecanoyl-CoA <=> trans-Tetradec-2-enoyl-CoA + H2O (R04740, EC 4.2.1.17). Catalysed by 3-hydroxyacyl-CoA dehydrogenase / enoyl-CoA hydratase / 3-hydroxybutyryl-CoA epimerase: fadJ; 3-hydroxyacyl-CoA dehydrogenase / enoyl-CoA hydratase / 3-hydroxybutyryl-CoA epimerase / enoyl-CoA isomerase: fadB.
Step 7: (S)-3-Hydroxytetradecanoyl-CoA <=> 3-Oxotetradecanoyl-CoA. (S)-3-Hydroxytetradecanoyl-CoA + NAD+ <=> 3-Oxotetradecanoyl-CoA + NADH (R04739, EC 1.1.1.35). Catalysed by 3-hydroxyacyl-CoA dehydrogenase / enoyl-CoA hydratase / 3-hydroxybutyryl-CoA epimerase: fadJ; 3-hydroxyacyl-CoA dehydrogenase / enoyl-CoA hydratase / 3-hydroxybutyryl-CoA epimerase / enoyl-CoA isomerase: fadB.
Step 8: 3-Oxotetradecanoyl-CoA <=> Lauroyl-CoA + Acetyl-CoA. Lauroyl-CoA + Acetyl-CoA <=> CoA + 3-Oxotetradecanoyl-CoA (R03858, EC 2.3.1.16). Catalysed by acetyl-CoA acyltransferase: fadI, fadA.
Step 9: Lauroyl-CoA => 2-trans-Dodecenoyl-CoA. Lauroyl-CoA + FAD <=> 2-trans-Dodecenoyl-CoA + FADH2 (R03857, EC 1.3.99.-). Catalysed by acyl-CoA dehydrogenase: fadE.
Step 10: 2-trans-Dodecenoyl-CoA <=> (S)-3-Hydroxydodecanoyl-CoA. (S)-3-Hydroxydodecanoyl-CoA <=> 2-trans-Dodecenoyl-CoA + H2O (R04170, EC 4.2.1.17). Catalysed by 3-hydroxyacyl-CoA dehydrogenase / enoyl-CoA hydratase / 3-hydroxybutyryl-CoA epimerase: fadJ; 3-hydroxyacyl-CoA dehydrogenase / enoyl-CoA hydratase / 3-hydroxybutyryl-CoA epimerase / enoyl-CoA isomerase: fadB.
Step 11: (S)-3-Hydroxydodecanoyl-CoA <=> 3-Oxododecanoyl-CoA. (S)-3-Hydroxydodecanoyl-CoA + NAD+ <=> 3-Oxododecanoyl-CoA + NADH + H+ (R04741, EC 1.1.1.35). Catalysed by 3-hydroxyacyl-CoA dehydrogenase / enoyl-CoA hydratase / 3-hydroxybutyryl-CoA epimerase: fadJ; 3-hydroxyacyl-CoA dehydrogenase / enoyl-CoA hydratase / 3-hydroxybutyryl-CoA epimerase / enoyl-CoA isomerase: fadB.
Step 12: 3-Oxododecanoyl-CoA <=> Decanoyl-CoA + Acetyl-CoA. Decanoyl-CoA + Acetyl-CoA <=> CoA + 3-Oxododecanoyl-CoA (R04742, EC 2.3.1.16). Catalysed by acetyl-CoA acyltransferase: fadI, fadA.
Step 13: Decanoyl-CoA => trans-Dec-2-enoyl-CoA. Decanoyl-CoA + FAD <=> trans-Dec-2-enoyl-CoA + FADH2 (R04754, EC 1.3.99.-). Catalysed by acyl-CoA dehydrogenase: fadE.
Step 14: trans-Dec-2-enoyl-CoA <=> (S)-Hydroxydecanoyl-CoA. (S)-Hydroxydecanoyl-CoA <=> trans-Dec-2-enoyl-CoA + H2O (R04744, EC 4.2.1.17). Catalysed by 3-hydroxyacyl-CoA dehydrogenase / enoyl-CoA hydratase / 3-hydroxybutyryl-CoA epimerase: fadJ; 3-hydroxyacyl-CoA dehydrogenase / enoyl-CoA hydratase / 3-hydroxybutyryl-CoA epimerase / enoyl-CoA isomerase: fadB.
Step 15: (S)-Hydroxydecanoyl-CoA <=> 3-Oxodecanoyl-CoA. Reaction R04743.
Step 16: 3-Oxodecanoyl-CoA <=> Octanoyl-CoA + Acetyl-CoA. Octanoyl-CoA + Acetyl-CoA <=> CoA + 3-Oxodecanoyl-CoA (R03778, EC 2.3.1.16). Catalysed by acetyl-CoA acyltransferase: fadI, fadA.
Step 17: Octanoyl-CoA => trans-Oct-2-enoyl-CoA. Octanoyl-CoA + FAD <=> trans-Oct-2-enoyl-CoA + FADH2 (R03777, EC 1.3.99.-). Catalysed by acyl-CoA dehydrogenase: fadE.
Step 18: trans-Oct-2-enoyl-CoA <=> (S)-3-Hydroxyoctanoyl-CoA. (S)-3-Hydroxyoctanoyl-CoA <=> trans-Oct-2-enoyl-CoA + H2O (R04746, EC 4.2.1.17). Catalysed by 3-hydroxyacyl-CoA dehydrogenase / enoyl-CoA hydratase / 3-hydroxybutyryl-CoA epimerase: fadJ; 3-hydroxyacyl-CoA dehydrogenase / enoyl-CoA hydratase / 3-hydroxybutyryl-CoA epimerase / enoyl-CoA isomerase: fadB.
Step 19: (S)-3-Hydroxyoctanoyl-CoA <=> 3-Oxooctanoyl-CoA. (S)-3-Hydroxyoctanoyl-CoA + NAD+ <=> 3-Oxooctanoyl-CoA + NADH + H+ (R04745, EC 1.1.1.35). Catalysed by 3-hydroxyacyl-CoA dehydrogenase / enoyl-CoA hydratase / 3-hydroxybutyryl-CoA epimerase: fadJ; 3-hydroxyacyl-CoA dehydrogenase / enoyl-CoA hydratase / 3-hydroxybutyryl-CoA epimerase / enoyl-CoA isomerase: fadB.
Step 20: 3-Oxooctanoyl-CoA <=> Hexanoyl-CoA + Acetyl-CoA. Hexanoyl-CoA + Acetyl-CoA <=> CoA + 3-Oxooctanoyl-CoA (R04747, EC 2.3.1.16). Catalysed by acetyl-CoA acyltransferase: fadI, fadA.
Step 21: Hexanoyl-CoA => trans-Hex-2-enoyl-CoA. Hexanoyl-CoA + FAD <=> trans-Hex-2-enoyl-CoA + FADH2 (R04751, EC 1.3.99.-). Catalysed by acyl-CoA dehydrogenase: fadE.
Step 22: trans-Hex-2-enoyl-CoA <=> (S)-Hydroxyhexanoyl-CoA. (S)-Hydroxyhexanoyl-CoA <=> trans-Hex-2-enoyl-CoA + H2O (R04749, EC 4.2.1.17). Catalysed by 3-hydroxyacyl-CoA dehydrogenase / enoyl-CoA hydratase / 3-hydroxybutyryl-CoA epimerase: fadJ; 3-hydroxyacyl-CoA dehydrogenase / enoyl-CoA hydratase / 3-hydroxybutyryl-CoA epimerase / enoyl-CoA isomerase: fadB.
Step 23: (S)-Hydroxyhexanoyl-CoA <=> 3-Oxohexanoyl-CoA. (S)-Hydroxyhexanoyl-CoA + NAD+ <=> 3-Oxohexanoyl-CoA + NADH + H+ (R04748, EC 1.1.1.35). Catalysed by 3-hydroxyacyl-CoA dehydrogenase / enoyl-CoA hydratase / 3-hydroxybutyryl-CoA epimerase: fadJ; 3-hydroxyacyl-CoA dehydrogenase / enoyl-CoA hydratase / 3-hydroxybutyryl-CoA epimerase / enoyl-CoA isomerase: fadB.
Step 24: 3-Oxohexanoyl-CoA <=> Butanoyl-CoA + Acetyl-CoA. Acetyl-CoA + Butanoyl-CoA <=> CoA + 3-Oxohexanoyl-CoA (R01177, EC 2.3.1.16, 2.3.1.9). Catalysed by acetyl-CoA C-acetyltransferase: O9K67_04460, O9K67_18675; acetyl-CoA acyltransferase: fadI, fadA.
Step 25: Butanoyl-CoA => Crotonoyl-CoA. Butanoyl-CoA + FAD <=> FADH2 + Crotonoyl-CoA (R01175, EC 1.3.99.-). Catalysed by acyl-CoA dehydrogenase: fadE.
Step 26: Crotonoyl-CoA <=> (S)-3-Hydroxybutanoyl-CoA. (S)-3-Hydroxybutanoyl-CoA <=> Crotonoyl-CoA + H2O (R03026, EC 4.2.1.17). Catalysed by 3-hydroxyacyl-CoA dehydrogenase / enoyl-CoA hydratase / 3-hydroxybutyryl-CoA epimerase: fadJ; 3-hydroxyacyl-CoA dehydrogenase / enoyl-CoA hydratase / 3-hydroxybutyryl-CoA epimerase / enoyl-CoA isomerase: fadB.
Step 27: (S)-3-Hydroxybutanoyl-CoA <=> Acetoacetyl-CoA. (S)-3-Hydroxybutanoyl-CoA + NAD+ <=> Acetoacetyl-CoA + NADH + H+ (R01975, EC 1.1.1.35). Catalysed by 3-hydroxyacyl-CoA dehydrogenase / enoyl-CoA hydratase / 3-hydroxybutyryl-CoA epimerase: fadJ; 3-hydroxyacyl-CoA dehydrogenase / enoyl-CoA hydratase / 3-hydroxybutyryl-CoA epimerase / enoyl-CoA isomerase: fadB.
Step 28: Acetoacetyl-CoA <=> Acetyl-CoA. 2 Acetyl-CoA <=> CoA + Acetoacetyl-CoA (R00238, EC 2.3.1.16, 2.3.1.9). Catalysed by acetyl-CoA C-acetyltransferase: O9K67_04460, O9K67_18675; acetyl-CoA acyltransferase: fadI, fadA.

Further reactions:
Hexadecanoic acid <=> Palmitoyl-CoA. ATP + Hexadecanoic acid + CoA <=> AMP + Palmitoyl-CoA + Diphosphate (R01280, EC 6.2.1.3). Catalysed by long-chain-fatty-acid---CoA ligase: fadD (O9K67_10615).
(S)-3-Hydroxybutanoyl-CoA <=> (R)-3-Hydroxybutanoyl-CoA (R03276, EC 5.1.2.3). Catalysed by 3-hydroxyacyl-CoA dehydrogenase / enoyl-CoA hydratase / 3-hydroxybutyryl-CoA epimerase: fadJ; 3-hydroxyacyl-CoA dehydrogenase / enoyl-CoA hydratase / 3-hydroxybutyryl-CoA epimerase / enoyl-CoA isomerase: fadB.
Acyl-carrier protein + Long-chain fatty acid <=> Long-chain acyl-[acyl-carrier protein]. ATP + Long-chain fatty acid + Acyl-carrier protein <=> AMP + Diphosphate + Long-chain acyl-[acyl-carrier protein] (R01406, EC 6.2.1.20). Catalysed by acyl-[acyl-carrier-protein]-phospholipid O-acyltransferase / long-chain-fatty-acid--[acyl-carrier-protein] ligase: aas (O9K67_04575).
cis,cis-3,6-Dodecadienoyl-CoA <=> trans,cis-Lauro-2,6-dienoyl-CoA (R04756, EC 5.3.3.8). Catalysed by 3-hydroxyacyl-CoA dehydrogenase / enoyl-CoA hydratase / 3-hydroxybutyryl-CoA epimerase / enoyl-CoA isomerase: fadB.
Primary alcohol <=> Aldehyde. Primary alcohol + NAD+ <=> Aldehyde + NADH + H+ (R00623, EC 1.1.1.1). Catalysed by S-(hydroxymethyl)glutathione dehydrogenase / alcohol dehydrogenase: O9K67_12000; acetaldehyde dehydrogenase / alcohol dehydrogenase: adhE (O9K67_11465); alcohol dehydrogenase, propanol-preferring: adhP (O9K67_10970).

Modules complete in this genome:
beta-Oxidation, acyl-CoA synthesis (M00086)
beta-Oxidation (M00087)
